Organism: Nocardioides currus. Proteins placed by automatic annotation (unreviewed entries).

Sub-pathway: protein N(6)-(lipoyl)lysine from octanoyl-[acyl-carrier-protein]
Step 1 of 2: lipoyl(octanoyl) transferase (EC 2.3.1.181). Genes: lipB (C7S10_20920, A0A2R7YT27)
  octanoyl-[ACP] + L-lysyl-[protein] = N(6)-octanoyl-L-lysyl-[protein] + holo-[ACP] + H(+) [RHEA:17665]
Step 2 of 2: lipoyl synthase (EC 2.8.1.8). Genes: lipA (C7S10_20925, A0A2R7YS04)
  [[Fe-S] cluster scaffold protein carrying a second [4Fe-4S](2+) cluster] + N(6)-octanoyl-L-lysyl-[protein] + 2 oxidized [2Fe-2S]-[ferredoxin] + 2 S-adenosyl-L-methionine + 4 H(+) = [[Fe-S] cluster scaffold protein] + N(6)-[(R)-dihydrolipoyl]-L-lysyl-[protein] + 4 Fe(3+) + 2 hydrogen sulfide + 2 5'-deoxyadenosine + 2 L-methionine + 2 reduced [2Fe-2S]-[ferredoxin] [RHEA:16585]

Pathway: protein lipoylation via endogenous pathway (protein modification) in Nocardioides currus.
